Carbohydrate-active enzymes of one genome, by CAZy family (locus or protein name [GenBank protein]).
Glycoside Hydrolases (GH) in 31 proteins; GlycosylTransferases (GT) in 41 proteins; Carbohydrate Esterases (CE) in 5 proteins; Carbohydrate-Binding Modules (CBM) in 14 proteins

GH1
  ACUN06_00410 (LacG) [YBW10416.1]
  ACUN06_03630 (fragment) [YBW11581.1]
  ACUN06_10935 [YBW09910.1]
GH2
  ACUN06_11915 [YBW10086.1]
GH3
  ACUN06_03110 [YBW10872.1]
GH13
  ACUN06_03040 [YBW10860.1]
  ACUN06_06745 (PulA) [YBW11535.1]
  ACUN06_06860 [YBW11557.1]
  ACUN06_03085 (GtfA) [YBW10868.1]
GH20
  ACUN06_03050 [YBW10862.1]
GH23
  ACUN06_05385 [YBW11281.1]
  ACUN06_01335 [YBW10576.1]
GH25
  ACUN06_11260 [YBW09965.1]
GH31
  ACUN06_05885 [YBW11375.1]
GH32
  ACUN06_11965 [YBW10095.1]
  ACUN06_04170 [YBW11059.1]
  ACUN06_11145 [YBW09946.1]
GH36
  ACUN06_03120 [YBW10873.1]
GH53+CBM13
  ACUN06_00380 [YBW10410.1]
GH73
  ACUN06_09600 [YBW09656.1]
GH77
  ACUN06_09630 (MalQ) [YBW09661.1]
GH133
  ACUN06_09100 [YBW09558.1]
GH190
  ACUN06_00310 [YBW10399.1]
GHnc
  ACUN06_04910 [YBW11195.1]
  ACUN06_11720 [YBW10050.1]
GT2
  ACUN06_11770 [YBW10058.1]
  ACUN06_04205 [YBW11066.1]
  ACUN06_02780 [YBW10817.1]
  ACUN06_12280 [YBW10153.1]
  ACUN06_11765 [YBW10057.1]
  ACUN06_12290 [YBW10155.1]
  ACUN06_12080 [YBW10116.1]
  ACUN06_12255 [YBW10148.1]
  ACUN06_11815 [YBW10067.1]
  ACUN06_10245 [YBW09775.1]
  ACUN06_12275 [YBW10152.1]
  ACUN06_11750 [YBW10055.1]
  ACUN06_02800 [YBW10821.1]
  ACUN06_12295 [YBW10156.1]
  ACUN06_11810 [YBW10066.1]
  ACUN06_11780 [YBW10060.1]
GT4
  ACUN06_12300 [YBW10157.1]
  ACUN06_02170 [YBW10707.1]
  ACUN06_12105 (Cps2T) [YBW10121.1]
  ACUN06_12270 [YBW10151.1]
  ACUN06_02190 [YBW10711.1]
  ACUN06_07910 [YBW09335.1]
GT5
  ACUN06_12870 (GlgA) [YBW10252.1]
  ACUN06_05910 (GlgA) [YBW11380.1]
GT26
  ACUN06_07925 [YBW09338.1]
GT28
  ACUN06_10510 [YBW09827.1]
  ACUN06_10545 [YBW09833.1]
GT35
  ACUN06_12865 [YBW10251.1]
  ACUN06_03600 [YBW10958.1]
GT51
  ACUN06_05515 [YBW11306.1]
GT101
  ACUN06_12250 [YBW10147.1]
GT119
  ACUN06_12515 [YBW10198.1]
  ACUN06_07840 (SpovE) [YBW09323.1]
  ACUN06_02615 (RodA) (fragment) [YBW11573.1]
  ACUN06_04860 (FtsW) [YBW11185.1]
GT128
  ACUN06_12090 [YBW10118.1]
GTnc
  ACUN06_12070 [YBW10114.1]
  ACUN06_11805 [YBW10065.1]
  ACUN06_02790 [YBW10819.1]
  ACUN06_07915 [YBW09336.1]
  ACUN06_02775 [YBW10816.1]
CE4
  ACUN06_06240 [YBW11445.1]
  ACUN06_10790 [YBW09881.1]
  ACUN06_11555 [YBW10018.1]
  ACUN06_04380 [YBW11099.1]
CE9
  ACUN06_02420 (NagA) [YBW10750.1]
CBM32+CBM51+CBM32+CBM51+CBM51
  ACUN06_11155 [YBW09948.1]
CBM34+GH13
  ACUN06_10845 [YBW09892.1]
  ACUN06_12860 [YBW10250.1]
CBM41+CBM41+CBM34+GH13+CBM20
  ACUN06_05755 [YBW11350.1]
CBM48+GH13
  ACUN06_12875 (GlgB) [YBW10253.1]
  ACUN06_10760 (PulA) [YBW09875.1]
  ACUN06_11000 (GlgB) [YBW09919.1]
CBM50
  ACUN06_02210 [YBW10715.1]
  ACUN06_07250 [YBW09211.1]
CBMnc
  ACUN06_11140 [YBW09945.1]

Together, these records describe Clostridium sp. ETTB3.